Acylcarnitine 11-{3,4-dimethyl-5-[(1E)-prop-1-en-1-yl]furan-2-yl}undecanoylcarnitine (SMP0123496, PW124952)

Organism: Homo sapiens
Category: Metabolic

Description:
11-{3,4-dimethyl-5-[(1E)-prop-1-en-1-yl]furan-2-yl}undecanoylcarnitine is an acylcarnitine. The general role of acylcarnitines is to transport acyl-groups, organic acids and fatty acids, from the cytoplasm into the mitochondria so that they can be broken down to produce energy. As part of this process, 11-{3,4-dimethyl-5-[(1E)-prop-1-en-1-yl]furan-2-yl}undecanoic acid is first transported into the cell via the long-chain fatty acid transport protein 1 (FATP1). Once inside the cell it undergoes a reaction to form an acyl-CoA derivative called 11-{3,4-dimethyl-5-[(1E)-prop-1-en-1-yl]furan-2-yl}undecanoyl-CoA. This reaction is facilitated by the long-chain fatty-acid CoA ligase 1 protein, which adds a CoA moiety to appropriate acyl groups. Many acyl-CoA groups will then further react with other zwitterionic compounds such as carnitine (to form acylcarnitines) and amino acids (to form acyl amides). The carnitine needed to form acylcarnitines inside the cell is transported into the cell by the organic cation/carnitine transporter 2. In forming an acylcarnitine derivative, 11-{3,4-dimethyl-5-[(1E)-prop-1-en-1-yl]furan-2-yl}undecanoyl-CoA reacts with L-carnitine to form 11-{3,4-dimethyl-5-[(1E)-prop-1-en-1-yl]furan-2-yl}undecanoylcarnitine. This reaction is catalyzed by carnitine O-palmitoyltransferase. This enzyme resides in the mitochondrial outer membrane. While this reaction takes place, the 11-{3,4-dimethyl-5-[(1E)-prop-1-en-1-yl]furan-2-yl}undecanoylcarnitine is moved into the mitochondrial intermembrane space. Following the reaction, the newly synthesized acylcarnitine is transported into the mitochondrial matrix by a mitochondrial carnitine/acylcarnitine carrier protein found in the mitochondrial inner membrane. Once in the matrix, 11-{3,4-dimethyl-5-[(1E)-prop-1-en-1-yl]furan-2-yl}undecanoylcarnitine can react with the carnitine O-palmitoyltransferase 2 enzyme found in the mitochondrial inner membrane to once again form 11-{3,4-dimethyl-5-[(1E)-prop-1-en-1-yl]furan-2-yl}undecanoyl-CoA and L-carnitine. 11-{3,4-dimethyl-5-[(1E)-prop-1-en-1-yl]furan-2-yl}undecanoyl-CoA then enters into the mitochondrial beta-oxidation pathway to form aceytl-CoA. Acetyl-CoA can go on to enter the TCA cycle, or it can react with L-carnitine to form L-acetylcarnitine in a reaction catalyzed by Carnitine O-acetyltransferase. This reaction can occur in both directions, and L-acetylcarnitine and CoA can react to form acetyl-CoA and L-carnitine in certain circumstances. Finally, acetyl-CoA in the cytosol can be catalyzed by acetyl-CoA carboxylase 1 to form malonyl-CoA, which inhibits the action of carnitine O-palmitoyltransferase 1, thereby preventing 11-{3,4-dimethyl-5-[(1E)-prop-1-en-1-yl]furan-2-yl}undecanoylcarnitine from forming and thereby preventing it from being transported into the mitochondria.

Reactions among these elements:
1. Malonyl-CoA => Acetyl-CoA + Carbon dioxide; catalyst: Malonyl-CoA decarboxylase, mitochondrial (MLYCD)
2. Acetyl-CoA + L-Carnitine <=> L-Acetylcarnitine + Coenzyme A; catalyst: Carnitine O-acetyltransferase (CRAT)
3. L-Acetylcarnitine + L-Carnitine => Acetyl-CoA + Coenzyme A; catalyst: Carnitine O-acetyltransferase (CRAT)
4. Acetyl-CoA => Malonyl-CoA; catalyst: Acetyl-CoA carboxylase 1 (ACACA)

Proteins:
Carnitine O-palmitoyltransferase 1, liver isoform (CPT1A, P50416); Long-chain fatty acid transport protein 1 (SLC27A1, Q6PCB7); Mitochondrial carnitine/acylcarnitine carrier protein (SLC25A20, O43772); Long-chain-fatty-acid--CoA ligase 1 (ACSL1, P33121); Acetyl-CoA carboxylase 1 (ACACA, Q13085); Malonyl-CoA decarboxylase, mitochondrial (MLYCD, O95822); Carnitine O-palmitoyltransferase 2, mitochondrial (CPT2, P23786); Carnitine O-acetyltransferase (CRAT, P43155); Transporter

Genes in the diagram:
SLC22A5

Compounds and other labels in the diagram:
Acetyl-CoA; Adenosine monophosphate; Adenosine triphosphate; Biotin; Carbon dioxide; Coenzyme A; Fatty Acids; L-Acetylcarnitine; L-Carnitine; Magnesium; Malonyl-CoA; Manganese; Pyrophosphate

References:
PMID 1607358, PMID 8584017, PMID 14702039, PMID 12189492, PMID 7892212